Glycine cleavage in Cnuibacter physcomitrellae XAT

Genome GCF_002096055.1 (Actinomycetota); 5 of 5 orthologous groups present.

- GcvP1, Glycine cleavage system protein P (pyridoxal-binding), N-terminal domain (COG0403; EC 1.4.4.2): B5808_RS11160 (WP_085019859.1, 957 aa)
  N(6)-[(R)-lipoyl]-L-lysyl-[glycine-cleavage complex H protein] + glycine + H(+) = N(6)-[(R)-S(8)-aminomethyldihydrolipoyl]-L-lysyl-[glycine-cleavage complex H protein] + CO2
- GcvP2, Glycine cleavage system protein P (pyridoxal-binding), C-terminal domain (COG1003; EC 1.4.4.2): B5808_RS11160 (WP_085019859.1, 957 aa)
  N(6)-[(R)-lipoyl]-L-lysyl-[glycine-cleavage complex H protein] + glycine + H(+) = N(6)-[(R)-S(8)-aminomethyldihydrolipoyl]-L-lysyl-[glycine-cleavage complex H protein] + CO2
- GcvT, Glycine cleavage system protein T (aminomethyltransferase) (COG0404; EC 2.1.2.10): B5808_RS11170 (WP_085021468.1, 373 aa)
  N(6)-[(R)-S(8)-aminomethyldihydrolipoyl]-L-lysyl-[protein] + (6S)-5,6,7,8-tetrahydrofolate = N(6)-[(R)-dihydrolipoyl]-L-lysyl-[protein] + (6R)-5,10-methylene-5,6,7,8-tetrahydrofolate + NH4(+)
- GcvH, Glycine cleavage system protein H (lipoate-binding) (COG0509): B5808_RS11165 (WP_085019860.1, 125 aa)
- Lpd, Dihydrolipoyl dehydrogenase (COG1249; EC 1.8.1.4): B5808_RS08420 (WP_085019372.1, 465 aa), B5808_RS09745 (WP_085019611.1, 457 aa), B5808_RS10490 (WP_085019742.1, 480 aa), B5808_RS12935 (WP_085020162.1, 476 aa), B5808_RS15970 (WP_085020688.1, 488 aa), B5808_RS19250 (WP_071044826.1, 458 aa)
  N(6)-[(R)-dihydrolipoyl]-L-lysyl-[protein] + NAD(+) = N(6)-[(R)-lipoyl]-L-lysyl-[protein] + NADH + H(+)
